Pathway: Bacterial chemotaxis - Treponema parvum
KEGG pathway tpav02030
Organism: Treponema parvum (Prokaryotes > Bacteria > Spirochaetota > Treponema)
Derived from the reference map by orthology, which does not show that the pathway is active here.
Class: Cellular Processes > Cell motility

[Interactions and regulation (reference wiring, genes placed by orthology)]
  HRQ91_08040 [cheA] activates HRQ91_08025 [cheY] and HRQ91_02755 [cheB] by phosphorylation.
  HRQ91_02755 [cheB] activates and inhibits HRQ91_08280 [mcp] group (HRQ91_08280 [mcp], HRQ91_08625 [mcp], HRQ91_08860 [mcp], HRQ91_09100 [mcp], HRQ91_10380 [mcp], HRQ91_11375 [mcp], HRQ91_01360 [mcp], HRQ91_01425 [mcp], HRQ91_03160 [mcp], HRQ91_03455 [mcp], HRQ91_04060 [mcp]) by demethylation.
  HRQ91_08280 [mcp] group activates the complex of HRQ91_04115 [cheW] + HRQ91_08040 [cheA].
  HRQ91_08025 [cheY] acts indirectly on the complex of fliN + fliM + fliG/HRQ91_07225 [fliG].
  The complex of fliN + fliM + fliG/HRQ91_07225 [fliG] acts indirectly on motB.
  HRQ91_02750 [cheR] activates and inhibits HRQ91_08280 [mcp] group by methylation.
  HRQ91_08030 [cheX] inhibits HRQ91_08025 [cheY] by dephosphorylation.
  fliN inhibits HRQ91_08025 [cheY] by dephosphorylation.
  D-Ribose activates HRQ91_10395 [rbsB]/HRQ91_03560 [rbsB]/HRQ91_05690 [rbsB].

[Genes]
  HRQ91_08280: methyl-accepting chemotaxis protein [K03406]
  HRQ91_08625: methyl-accepting chemotaxis protein [K03406]
  HRQ91_08860: methyl-accepting chemotaxis protein [K03406]
  HRQ91_09100: HAMP domain-containing protein [K03406]
  HRQ91_10380: methyl-accepting chemotaxis protein [K03406]
  HRQ91_11375: methyl-accepting chemotaxis protein [K03406]
  HRQ91_01360: methyl-accepting chemotaxis protein [K03406]
  HRQ91_01425: methyl-accepting chemotaxis protein [K03406]
  HRQ91_03160: methyl-accepting chemotaxis protein [K03406]
  HRQ91_03455: HAMP domain-containing protein [K03406]
  HRQ91_04060: methyl-accepting chemotaxis protein [K03406]
  HRQ91_10395: sugar ABC transporter substrate-binding protein [K10439]
  HRQ91_03560: substrate-binding domain-containing protein [K10439]
  HRQ91_05690: sugar ABC transporter substrate-binding protein [K10439]
  HRQ91_08040: chemotaxis protein CheW [K03407; EC 2.7.13.3]
  HRQ91_04115: chemotaxis protein CheW [K03408]
  HRQ91_08025: response regulator [K03413]
  HRQ91_08030: chemotaxis protein CheX [K03409]
  HRQ91_02755: chemotaxis response regulator protein-glutamate methylesterase [K03412; EC 3.1.1.61, 3.5.1.44]
  HRQ91_02750: protein-glutamate O-methyltransferase CheR [K00575; EC 2.1.1.80]
  fliG (HRQ91_04325): flagellar motor switch protein FliG [K02410]
  HRQ91_07225: flagellar motor switch protein FliG [K02410]
  fliM (HRQ91_06345): flagellar motor switch protein FliM [K02416]
  fliN (HRQ91_06340): flagellar motor switch protein FliN [K02417]
  motB (HRQ91_06355): flagellar motor protein MotB [K02557]
